L-cysteine biosynthesis in Temnothorax curvispinosus

Class: Amino-acid biosynthesis. Proteins placed by automatic annotation (unreviewed entries).

Sub-pathway: L-cysteine from L-homocysteine and L-serine
Step 1 of 2: cystathionine beta-synthase (EC 4.2.1.22). Genes: LOC112455607 (A0A6J1PVM9)
  L-homocysteine + L-serine = L,L-cystathionine + H2O [RHEA:10112]

Not placed at a step:
Other members. Genes: LOC112467513 (A0A6J1RB42)
